1-deoxy-D-xylulose 5-phosphate biosynthesis in Sphingomonas jeddahensis

Class: Metabolic intermediate biosynthesis. Proteins placed by automatic annotation (unreviewed entries).

Sub-pathway: 1-deoxy-D-xylulose 5-phosphate from D-glyceraldehyde 3-phosphate and pyruvate
Step 1 of 1: 1-deoxy-D-xylulose-5-phosphate synthase (EC 2.2.1.7). Genes: dxs (SPHI_04450, A0A1V2EWF5)
  D-glyceraldehyde 3-phosphate + pyruvate + H(+) = 1-deoxy-D-xylulose 5-phosphate + CO2 [RHEA:12605]
